# Steroid biosynthesis - Mycobacterium stomatepiae
KEGG pathway msto00100
Organism: Mycobacterium stomatepiae (Prokaryotes > Bacteria > Actinomycetota > Mycobacterium)
Derived from the reference map by orthology, which does not show that the pathway is active here.
Class: Metabolism > Lipid metabolism

[Reactions]
  Obtusifoliol => 4alpha-Methyl-5alpha-ergosta-8,14,24(28)-trien-3beta-ol. Obtusifoliol + 3 [Reduced NADPH---hemoprotein reductase] + 3 Oxygen <=> 4alpha-Methyl-5alpha-ergosta-8,14,24(28)-trien-3beta-ol + Formate + 3 [Oxidized NADPH---hemoprotein reductase] + 4 H2O (R05731, EC 1.14.14.154). Catalysed by sterol 14alpha-demethylase: MSTO_45820.
  Lanosterol => 4,4-Dimethyl-5alpha-cholesta-8,14,24-trien-3beta-ol. Lanosterol + 3 [Reduced NADPH---hemoprotein reductase] + 3 Oxygen <=> 4,4-Dimethyl-5alpha-cholesta-8,14,24-trien-3beta-ol + Formate + 3 [Oxidized NADPH---hemoprotein reductase] + 4 H2O (R05640, EC 1.14.14.154). Catalysed by sterol 14alpha-demethylase: MSTO_45820.
  Lanosterol => 4,4-Dimethyl-5alpha-cholesta-8,14,24-trien-3beta-ol. Lanosterol + 6 Reduced ferredoxin + 6 H+ + 3 Oxygen <=> 4,4-Dimethyl-5alpha-cholesta-8,14,24-trien-3beta-ol + Formate + 6 Oxidized ferredoxin + 4 H2O (R12323, EC 1.14.15.36). Catalysed by sterol 14alpha-demethylase: MSTO_45820.

[Compounds on the reference map, across all species]
Cholesterol; trans,trans-Farnesyl diphosphate; Squalene; (S)-2,3-Epoxysqualene; 7-Dehydrocholesterol; Lathosterol; Calcidiol; Calcitriol; Ergosterol; Lanosterol; beta-Sitosterol; Campesterol; Desmosterol; Cycloartenol; Obtusifoliol; Cycloeucalenol; Cholesterol ester; Presqualene diphosphate; 5alpha-Cholest-8-en-3beta-ol; Fecosterol; 4alpha-Methylzymosterol; 7-Dehydrodesmosterol; 14-Demethyllanosterol; 24,25-Dihydrolanosterol; Zymosterol; 5alpha-Cholesta-7,24-dien-3beta-ol; Ergosta-5,7,22,24(28)-tetraen-3beta-ol; Vitamin D2; Stigmasterol; Vitamin D3; Secalciferol; Brassicasterol; Isofucosterol; 24-Methylidenecycloartanol; 4,4-Dimethyl-5alpha-cholesta-8,14,24-trien-3beta-ol; 4alpha-Methyl-5alpha-ergosta-8,14,24(28)-trien-3beta-ol; 24-Methylenelophenol; 24-Ethylidenelophenol; 4alpha-Methylfecosterol; Episterol; 5-Dehydroepisterol; 24-Methylenecholesterol; Delta7-Avenasterol; 5-Dehydroavenasterol; 4alpha-Methylzymosterol-4-carboxylate; 3-Keto-4-methylzymosterol; 4,4-Dimethyl-5alpha-cholesta-8-en-3beta-ol; Calcitetrol; 24-epi-Campesterol; 4alpha-Carboxy-5alpha-cholesta-8,24-dien-3beta-ol; 3beta-Hydroxy-4beta,14alpha-dimethyl-9beta,19-cyclo-5alpha-ergost-24(24(1))-en-4alpha-carboxylate; 3beta-Hydroxyergosta-7,24(24(1))-dien-4alpha-carboxylate; 4alpha-Carboxy-stigmasta-7,24(24(1))-dien-3beta-ol; Cycloeucalenone; Episterone; Avenastenone; Zymosterone

[Related pathways]
  Terpenoid backbone biosynthesis; Steroid degradation
